Aminobenzoate degradation - Shewanella algae
KEGG pathway salg00627
Organism: Shewanella algae (Prokaryotes > Bacteria > other Gammaproteobacteria > Shewanella)
The steps and any description are KEGG's general ones. This genome's genes are matched to them by orthology.
Only part of this genome's gene assignments is listed here.
Class: Metabolism > Xenobiotics biodegradation and metabolism

Reactions:
- Benzoyl phosphate => Benzoate. Benzoyl phosphate + H2O <=> Benzoate + Orthophosphate (R01421, EC 3.6.1.7). Catalysed by acylphosphatase: BS332_21025.
